Clusters of the STRING functional association network
Organism: Listeria innocua Clip11262

Mixed, incl. Transcription activator MutR, C-terminal, and SD-repeat containing protein, B domain: lin0141, lin0350, lin0351, lin0352, lin0457, lin0514, lin0636, lin2171, lin2191, lin2283, lin2541, lin2975
SD-repeat containing protein, B domain, and Transcription activator MutR, C-terminal: lin0141, lin0351, lin0352, lin0457, lin2191
Cell wall, and Papain-like cysteine peptidase superfamily: lin0514, lin0636, lin2171, lin2283, lin2975
Type 1 protein exporter, and Serine aminopeptidase, S33: lin1094, lin1095, lin1096, lin1097, lin1098
Mixed, incl. Domain of unknown function DUF3324, C-terminal, and WxL domain: lin0202, lin0203, lin0528, lin0555, lin0556, lin0560, lin0561, lin0594, lin0595, lin0596, lin0803, lin1204
Domain of unknown function DUF3324, C-terminal, and WxL domain: lin0528, lin0560, lin0561, lin0594, lin0595, lin0596
Mostly uncharacterized, incl. VanZ-like, and CAAX-box protein processing: lin0018, lin0299, lin0420, lin0433, lin0516, lin0606, lin0613, lin0790, lin0879, lin0951, lin0997, lin1023, lin1024, lin1102, lin1229, lin1305, lin1455, lin1662, lin1803, lin1804, lin1900, lin1912, lin1913, lin2017, lin2120, lin2232, lin2316, ami, lin2753, lin2887
Mostly uncharacterized, incl. CAAX-box protein processing, and VanZ-like: lin0299, lin0420, lin0433, lin0516, lin0606, lin0613, lin0790, lin0879, lin0951, lin0997, lin1023, lin1024, lin1102, lin1305, lin1455, lin1662, lin1900, lin1912, lin1913, lin2017, lin2120, lin2232, lin2316, lin2753, lin2887
Mixed, incl. CAAX-box protein processing, and Crp-type HTH domain: lin0420, lin0433, lin0606, lin0613, lin0790, lin0879, lin0951, lin0997, lin1102, lin1305, lin1455, lin1662, lin1912, lin1913, lin2017, lin2120, lin2232, lin2316, lin2887
Mixed, incl. Crp-type HTH domain, and Thioredoxin: lin0433, lin0606, lin1305, lin1455, lin1662, lin1912, lin1913, lin2017, lin2232, lin2887
Mixed, incl. Cyclic nucleotide-monophosphate binding domain, and Thioredoxin: lin0433, lin0606, lin1305, lin1662, lin2017
tRNA synthetases class I (W and Y), and Aminoacyl-tRNA synthetase, class II (G/ P/ S/T): valS, thrS, tyrS, trpS, serS
Mixed, incl. Protein of unknown function DUF4870, and CAAX-box protein processing: lin0420, lin0613, lin0951, lin0997, lin2120
Mixed, incl. Peptidase C39-like, and Lysyltransferase activity: lin0018, lin1229, lin1803, lin1804, ami
Mixed, incl. Chitinase II, and PepSY domain: lin0040, lin0041, lin0042, lin0043, lin0044, lin0067, lin0153, lin0373, lin1826, lin1827, lin1996, lin2024, lin2611
Chitinase II, and Methyltransferase type 11: lin0153, lin1826, lin1827, lin1996, lin2611
Mixed, incl. PepSY domain, and Quorum sensing: lin0040, lin0041, lin0042, lin0043, lin0044
Mixed, incl. Protein of unknown function DUF915, hydrolase-like, and YwqG-like superfamily: lin0215, ltrA, lin0444, lin0929, lin0949, lin0950, lin2088, lin2089, lin2486, lin2487, lin2722, lin2723
YwqG-like superfamily, and Alpha/beta hydrolase of unknown function (DUF915): ltrA, lin2486, lin2487, lin2722, lin2723
Mixed, incl. Proteins of 100 residues with WXG, and FtsK domain: lin0049, lin0050, lin0051, lin0052, lin0053, lin0054, lin0055, lin0056, lin0057, lin0058, lin0059, lin0060
Mixed, incl. Proteins of 100 residues with WXG, and FtsK domain: lin0049, lin0050, lin0053, lin0054, lin0059
Proteins of 100 residues with WXG, and Coiled coil: lin0055, lin0056, lin0057, lin0058, lin0060
Mixed, incl. Alpha-glucosidase, N-terminal, and Calcineurin-like phosphoesterase: lin0655, lin0656, lin0658, lin2538, lin2539, lin2540
Mixed, incl. Protein kinase domain, and Transmembrane protein TauE-like: lin0627, lin0628, lin0629, lin0630, lin0631, lin0632
Mixed, incl. Sodium transport, and Short repeat of unknown function (DUF308): lin2447, lin2448, lin2449, lin2450, lin2451, lin2453
Mixed, incl. GlmS/FrlB, SIS domain 2, and Polysaccharide catabolic process: lin0029, lin0030, lin0031, lin0032, lin0034
Mixed, incl. CNNM, transmembrane domain, and Dimerisation domain of Zinc Transporter: lin1902, lin1903, lin1904, lin2333, lin2334
Mixed, incl. GntR, C-terminal, and Protein of unknown function (DUF3533): lin0650, lin0651, lin0652, lin0653, lin0654
Mostly uncharacterized, incl. Ami_3, and ComK protein: lin0159, lin0160, lin0161, lmaD, lmaC, lmaB, lmaA, lin0166, lin0167, lin0168, lin0169, lin0170, lin0171, lin0172, lin0173, lin0174, lin0175, lin0176, lin1556, comK, comK-2, pepC
Mixed, incl. Ami_3, and Thiol protease: lmaB, lmaA, lin0166, lin0167, lin0168, lin0169, lin0170, lin0171, lin0172, lin0173, lin0174, lin0175, lin0176, lin1556, pepC
Mixed, incl. Ribosomal small subunit biogenesis, and tRNA pseudouridine synthesis: lin1358, nusA, lin1360, infB, rbfA, truB
Mixed, incl. Prophage endopeptidase tail, N-terminal, and Phage tail protein: lin0166, lin0167, lin0168, lin0169, lin0170, lin0171, lin0172, lin0173, lin0174, lin0175
Mixed, incl. Prophage endopeptidase tail, N-terminal, and Phage tail protein: lin0167, lin0168, lin0169, lin0170, lin0171
Mixed, incl. ComK protein, and IrrE N-terminal-like domain: lin0159, lin0160, lin0161, lmaD, lmaC, comK, comK-2
Mixed, incl. Papain-like cysteine peptidase superfamily, and MFS transporter superfamily: lin0467, lin0468, lin0469, lin0470, lin0471
Mixed, incl. Chromophore, and Amine oxidase: lin0324, lin0517, lin0597, lin0598, lin0599, lin0600, lin0601, lin0602, lin0998, lin0999
Mixed, incl. Chromophore, and Amine oxidase: lin0597, lin0598, lin0599, lin0600, lin0999
Mixed, incl. FAD synthetase, and GIY-YIG endonuclease superfamily: lin0735, lin0736, lin0737, lin0738, lin0739
Mixed, incl. Protein of unknown function DUF1310, and Periplasmic space: lin2935, lin2936, lin2937, lin2938, lin2939, lin2940, lin2941
Mostly uncharacterized, incl. Isochorismatase-like, and Methyltransferase domain: lin0633, lin0634, lin0637, lin0638, lin0639, lin0640, lin0641, lin0642, lin0643, lin0645, lin0646
